Organism: Leptospira perdikensis. Proteins placed by automatic annotation (unreviewed entries).

Sub-pathway: GDP-L-fucose from GDP-alpha-D-mannose
Step 2 of 2: GDP-L-fucose synthase (EC 1.1.1.271). Genes: fcl (EHQ49_00245, A0A4V3JPP8)
  GDP-beta-L-fucose + NADP(+) = GDP-4-dehydro-alpha-D-rhamnose + NADPH + H(+) [RHEA:18885]

Pathway: GDP-L-fucose biosynthesis via de novo pathway (nucleotide-sugar biosynthesis) in Leptospira perdikensis.
